Acinetobacter sp. NEB149

Carbohydrate-active enzymes of this genome, by CAZy family (locus or protein name [GenBank protein]).
Taxonomy ID: 2725684
Lineage: cellular organisms; Bacteria; Pseudomonadati; Pseudomonadota; Gammaproteobacteria; Moraxellales; Moraxellaceae; Acinetobacter; unclassified Acinetobacter
Glycoside Hydrolases (GH) in 13 proteins; GlycosylTransferases (GT) in 20 proteins; Carbohydrate Esterases (CE) in 2 proteins; Carbohydrate-Binding Modules (CBM) in 4 proteins

GH3 (1): HGD77_02675 (NagZ) [QJB47741.1]
GH23 (5): HGD77_16625 [QJB50218.1]; HGD77_11005 [QJB49189.1]; HGD77_08465 [QJB48740.1]; HGD77_11020 [QJB49192.1]; HGD77_12950 [QJB49500.1]
GH23+CBM50+CBM50+CBM50+CBM50+CBM50+CBM50+CBM50+CBM50 (1): HGD77_05025 [QJB48143.1]
GH24 (1): HGD77_05410 [QJB48203.1]
GH25 (1): HGD77_14470 [QJB49749.1]
GH103 (2): HGD77_00490 [QJB47352.1]; HGD77_10250 (MltB) [QJB49053.1]
GHnc (2): HGD77_10495 (MltG) [QJB49094.1]; HGD77_10255 [QJB49054.1]
GT2 (1): HGD77_04170 [QJB47995.1]
GT4 (7): HGD77_15280 [QJB49868.1]; HGD77_15300 [QJB49871.1]; HGD77_15375 [QJB49884.1]; HGD77_15285 [QJB49869.1]; HGD77_15365 [QJB49883.1]; HGD77_02885 [QJB47772.1]; HGD77_15290 [QJB49870.1]
GT19 (1): HGD77_08380 (LpxB) [QJB48725.1]
GT20 (1): HGD77_04180 [QJB47997.1]
GT25 (1): HGD77_03030 [QJB47799.1]
GT28 (1): HGD77_00995 (MurG) [QJB47439.1]
GT30 (1): HGD77_01110 [QJB47462.1]
GT51 (3): HGD77_04515 (MtgA) [QJB48053.1]; HGD77_13810 (PonA) [QJB49642.1]; HGD77_10060 (MrcB) [QJB49018.1]
GT73 (1): HGD77_03040 [QJB47800.1]
GT119 (2): HGD77_08655 (RodA) [QJB48773.1]; HGD77_14105 (FtsW) [QJB49690.1]
GTnc (1): HGD77_15335 [QJB49877.1]
CE4 (1): HGD77_07545 (PuuE) [QJB48579.1]
CE11 (1): HGD77_01025 [QJB47445.1]
CBM50 (3): HGD77_03810 (LysM) [QJB47933.1]; HGD77_05755 [QJB48263.1]; HGD77_14550 [QJB49760.1]